Chd4
Organism: Mus musculus (translated from human by orthology)
Identifier: Q6PDQ2
Protein name: ATP-dependent chromatin remodeler CHD4

Regulation collected from pathway and interaction resources:
Atm (Serine-protein kinase ATM) acts on Chd4 [HPRD, PhosphoSite, REACH, SPIKE, Sparser, iPTMnet, phosphoELM; PMID 21219611, 17525332, 20693977]
Csnk2a1 (Casein kinase II subunit alpha) acts on Chd4 [HINT, PhosphoSite; PMID 32707033, 35271311, 29907651]
Parp1 activates Chd4 [BioGRID, HINT, SPIKE; PMID 26565020, 35271311, 20693977]
Atr acts on Chd4 [HPRD, PhosphoPoint, SPIKE; PMID 10545197, 17478428]
Cdk2 (Cyclin-dependent kinase 2) acts on Chd4 [HPRD, NetworKIN, PhosphoSite, iPTMnet, phosphoELM; PMID 17570479]
Mbd2 (Methyl-CpG-binding domain protein 2) represses transcription of Chd4 [ExTRI, HOCOMOCO, SIGNOR, TRRUST, DoRothEA confidence C; PMID 23071088]
Znf410 (Zinc finger protein 410) induces transcription of Chd4 [GOA; PMID 33859416]
Phosphorylation at Ser301 by Csnk2a1 [PhosphoSite]
Phosphorylation at Ser303 by Csnk2a1 [PhosphoSite]
Phosphorylation at Ser312 by Csnk2a1 [PhosphoSite]
Phosphorylation at Ser421 by Csnk2a1 [PhosphoSite]
Phosphorylation at Thr522 by Cdk2 [HPRD, PhosphoSite, phosphoELM]
Phosphorylation at Ser524 by Cdk2 [HPRD, PhosphoSite, phosphoELM]
Phosphorylation at Ser1342 by Atm [HPRD, PhosphoSite, REACH, Sparser, phosphoELM; PMID 21219611]
Binding partners, no direction known: Chd4 [BioGRID, HINT; PMID 22575888, 36473839]; H3c1; H3c8; H3c10; H3c11 [HINT, Lit-BM-17; PMID 21278251, 24576085, 32251276, 26527279]; H3c2; H3c3; H3c4; H3c6; H3c7; H3c13; H3c14; H3c15 [HINT, Lit-BM-17; PMID 21278251, 24576085, 32251276, 26527279]; Hdac1 [BioGRID, HINT, HPRD, IntAct; PMID 20693977, 27616479, 10220385, 21258344, 23752268, 28977666, 33961781, 35271311, 9790534, 9804427]; Hdac2 [HINT, SPIKE; PMID 21258344, 23752268, 28977666, 35271311, 10545197]; Mbd3 [HINT, Lit-BM-17; PMID 25123934, 28977666, 21670149, 25247294]; Mta2 [HINT, IntAct; PMID 20693977, 28977666]; Rbbp7 [HINT, IntAct; PMID 28977666, 33961781, 9790534]; Smarca4 [HINT, HPRD, IntAct, Lit-BM-17; PMID 14530259, 28977666, 35271311, 35512704, 11003653, 16217013]; Trim27 [HPRD, Lit-BM-17; PMID 14530259]